Cysteine Metabolism in Planctopirus limnophila DSM 3776
Subsystem of EMBL GEMs Planctopirus limnophila DSM 3776, a genome-scale metabolic model of Planctopirus limnophila DSM 3776. It holds 11 reactions and 16 genes.
The model file names no subsystems; reactions are grouped by the subsystem or pathway that their identifiers have in BiGG, VMH, KEGG or MetaCyc, so a group may be only a fragment of its pathway.

1. Alanyl aminopeptidase (cys-gly), EC 3.4.13.18
   Cys-Gly + H2O → L-Cysteine + Glycine  (cytosol)
   Genes: WP_013109771.1 or WP_013112129.1

2. Cysteine synthase  Thiosulfate, EC 2.5.1.47, 2.5.1.49, 4.2.99.8
   O-Acetyl-L-serine + Reduced thioredoxin + Thiosulfate ⇌ Acetate + L-Cysteine + H+ + Sulfite + Oxidized thioredoxin  (cytosol)
   Genes: WP_013110991.1

3. Cysteine Desulfhydrase, EC 4.4.1.8
   L-Cysteine + H2O → Hydrogen sulfide + Ammonium + Pyruvate  (cytosol)
   Genes: WP_013108889.1 or WP_013111550.1

4. Cysteine synthase, EC 2.5.1.65
   O-Acetyl-L-serine + Hydrogen sulfide → Acetate + L-Cysteine + H+  (cytosol)
   Genes: WP_013110991.1 or WP_013111030.1 or WP_013111500.1 or WP_013112340.1

5. Cysteine synthase, EC 2.5.1.47, 2.5.1.65
   O-Acetyl-L-serine + Hydrogen sulfide → Acetate + L-Cysteine  (cytosol)
   Genes: WP_013110991.1

6. Sulfate adenyltransferase, EC 2.7.7.4
   ATP + GTP + H2O + Sulfate → Adenosine 5'-phosphosulfate + GDP + Phosphate + Diphosphate  (cytosol)
   Genes: WP_013108716.1

7. Adenylyl-sulfate kinase, EC 2.7.1.25
   Adenosine 5'-phosphosulfate + ATP → ADP + H+ + 3'-Phosphoadenylyl sulfate  (cytosol)
   Genes: WP_013108595.1 or WP_081440329.1

8. Phosphoadenylyl-sulfate reductase (thioredoxin), EC 1.8.4.8
   3'-Phosphoadenylyl sulfate + Reduced thioredoxin → 2 H+ + Adenosine 3',5'-bisphosphate + Sulfite + Oxidized thioredoxin  (cytosol)
   Genes: WP_013108526.1 or WP_013108651.1

9. 3',5'-bisphosphate nucleotidase, EC 3.1.3.7
   H2O + Adenosine 3',5'-bisphosphate → AMP + Phosphate  (cytosol)
   Genes: WP_013109453.1

10. Serine O-acetyltransferase, EC 2.3.1.30
   Acetyl-CoA + L-Serine ⇌ O-Acetyl-L-serine + CoA  (cytosol)
   Genes: WP_013109572.1

11. O-acetyl-L-serine sulfhydrylase, EC 2.5.1.47
   O-Acetyl-L-serine + Thiosulfate → Acetate + S-Sulfo-L-cysteine  (cytosol)
   Genes: WP_013110991.1 or WP_013111344.1

Genes: WP_013108595.1, WP_081440329.1, WP_013110991.1, WP_013109771.1, WP_013112129.1, WP_013109453.1, WP_013108889.1, WP_013111550.1, WP_013111030.1, WP_013111500.1, WP_013112340.1, WP_013108526.1, WP_013108651.1, WP_013108716.1, WP_013109572.1, WP_013111344.1